Molybdopterin biosynthesis in Penicillium solitum

Class: Cofactor biosynthesis. Proteins placed by automatic annotation (unreviewed entries).

Member: molybdopterin synthase (EC 2.8.1.12). Genes: cnxH (PENSOL_c113G10200, A0A1V6Q6B5)
  2 [molybdopterin-synthase sulfur-carrier protein]-C-terminal-Gly-aminoethanethioate + cyclic pyranopterin phosphate + H2O = molybdopterin + 2 [molybdopterin-synthase sulfur-carrier protein]-C-terminal Gly-Gly + 2 H(+) [RHEA:26333]
Member: molybdopterin molybdotransferase (EC 2.10.1.1); molybdopterin adenylyltransferase (EC 2.7.7.75). Genes: PENSOL_c023G04573 (A0A1V6R0F1), PENSOL_c001G02153 (A0A1V6RRP7)
  adenylyl-molybdopterin + molybdate = Mo-molybdopterin + AMP + H(+) [RHEA:35047]
  molybdopterin + ATP + H(+) = adenylyl-molybdopterin + diphosphate [RHEA:31331]
Member: molybdopterin-synthase adenylyltransferase (EC 2.7.7.80); molybdopterin synthase sulfurtransferase (EC 2.8.1.11). Genes: uba4 (PENSOL_c020G08002, A0A1V6R1W3)
  [molybdopterin-synthase sulfur-carrier protein]-C-terminal Gly-Gly + ATP + H(+) = [molybdopterin-synthase sulfur-carrier protein]-C-terminal Gly-Gly-AMP + diphosphate [RHEA:43616]
  [molybdopterin-synthase sulfur-carrier protein]-C-terminal Gly-Gly-AMP + S-sulfanyl-L-cysteinyl-[cysteine desulfurase] + AH2 = [molybdopterin-synthase sulfur-carrier protein]-C-terminal-Gly-aminoethanethioate + L-cysteinyl-[cysteine desulfurase] + A + AMP + 2 H(+) [RHEA:48612]
Member: cyclic pyranopterin monophosphate synthase (EC 4.6.1.17); GTP 3',8-cyclase (EC 4.1.99.22). Genes: PENSOL_c031G03567 (A0A1V6QWT0)
  (8S)-3',8-cyclo-7,8-dihydroguanosine 5'-triphosphate = cyclic pyranopterin phosphate + diphosphate [RHEA:49580]
  GTP + AH2 + S-adenosyl-L-methionine = (8S)-3',8-cyclo-7,8-dihydroguanosine 5'-triphosphate + 5'-deoxyadenosine + L-methionine + A + H(+) [RHEA:49576]
Other members. Genes: PENSOL_c041G10147 (A0A1V6QTB3)
